Regulon: LOC106311991 targets (part 1 of 2)
Species: Brassica oleracea
Database: PlantRegMap

Genes with the motif in their promoter (2519):
LOC106334474, LOC106310246, LOC106335764, LOC106344008, LOC106312296, LOC106315941, LOC106342025, LOC106316403, LOC106301747, LOC106335042, LOC106330719, LOC106337880, LOC106329574, LOC106338286, LOC106337028, LOC106328258, LOC106319949, LOC106343903, LOC106324669, LOC106340995, LOC106292365, LOC106306747, LOC106339714, LOC106306939, LOC106317780,
LOC106304250, LOC106305833, LOC106342005, LOC106295015, LOC106317832, LOC106342912, LOC106329800, LOC106332700, LOC106317621, LOC106305668, LOC106300862, LOC106320870, LOC106319732, LOC106309448, LOC106307007, LOC106292597, LOC106310040, LOC106307304, LOC106321530, LOC106311696, LOC106327300, LOC106336314, LOC106310300, LOC106304944, LOC106335225,
LOC106319226, LOC106329080, LOC106327757, LOC106297667, LOC106295164, LOC106328913, LOC106299217, LOC106327051, LOC106310913, LOC106330641, LOC106296936, LOC106342821, LOC106295066, LOC106301087, LOC106342931, LOC106295603, LOC106312404, LOC106303726, LOC106301204, LOC106327049, LOC106311716, LOC106305801, LOC106309503, LOC106320172, LOC106300032,
LOC106317729, LOC106333726, LOC106324552, LOC106307298, LOC106307252, LOC106308867, LOC106324193, LOC106336327, LOC106314158, LOC106324361, LOC106334081, LOC106305590, LOC106337346, LOC106340903, LOC106338777, LOC106306880, LOC106327532, LOC106304664, LOC106342457, LOC106322603, LOC106307424, LOC106327143, LOC106301623, LOC106292302, LOC106318769,
LOC106317739, LOC106327604, LOC106331515, LOC106297402, LOC106341865, LOC106333494, LOC106307741, LOC106342756, LOC106317216, LOC106335456, LOC106334089, LOC106318643, LOC106325792, LOC106300452, LOC106334100, LOC106331340, LOC106342549, LOC106335896, LOC106311599, LOC106308360, LOC106343203, LOC106315119, LOC106311523, LOC106310776, LOC106315614,
LOC106306615, LOC106340752, LOC106316835, LOC106333700, LOC106339276, LOC106337790, LOC106307088, LOC106293868, LOC106318902, LOC106306828, LOC106292926, LOC106316000, LOC106298466, LOC106325560, LOC106343963, LOC106295201, LOC106332881, LOC106324785, LOC106334305, LOC106298161, LOC106292950, LOC106335808, TRNAY-GUA, LOC106340908, LOC106305719,
LOC106342352, LOC106300741, LOC106319934, LOC106315194, LOC106338477, LOC106292817, LOC106325088, LOC106293040, LOC106320161, LOC106317535, LOC106302677, LOC106335000, LOC106339057, LOC106328830, LOC106318373, LOC106319330, LOC106300201, LOC106294550, LOC106301378, LOC106299689, LOC106298254, LOC106295100, LOC106307536, LOC106324066, LOC106292920,
LOC106327989, LOC106338443, LOC106314878, LOC106339070, LOC106318383, LOC106333140, LOC106303338, LOC106307530, LOC106307864, LOC106293602, LOC106303984, LOC106318872, LOC106342086, LOC106301241, LOC106309866, LOC106322844, LOC106330060, LOC106294137, LOC106331251, LOC106328253, LOC106340787, LOC106316987, LOC106313694, LOC106341298, LOC106324049,
LOC106335886, LOC106317417, LOC106295663, LOC106329710, LOC106298157, LOC106336142, LOC106294951, LOC106322931, LOC106343589, LOC106340186, LOC106314977, LOC106295347, LOC106298380, LOC106303994, LOC106333971, LOC106320181, LOC106305412, LOC106315008, LOC106325573, LOC106301561, LOC106325258, LOC106342692, LOC106326602, LOC106331684, LOC106306627,
LOC106343115, LOC106334998, LOC106332119, LOC106326183, LOC106344083, LOC106323073, LOC106299438, LOC106318356, LOC106335494, LOC106327945, LOC106293858, LOC106325177, LOC106305463, LOC106307682, LOC106292425, LOC106336504, LOC106295103, LOC106326202, LOC106325081, LOC106342171, LOC106339046, LOC106332358, LOC106318360, LOC106344005, LOC106333892,
LOC106294235, LOC106337564, LOC106319991, LOC106307037, LOC106321041, LOC106315573, LOC106293207, LOC106300559, LOC106306702, LOC106297193, LOC106292824, LOC106337695, LOC106316727, LOC106320579, LOC106340916, LOC106330241, LOC106295013, LOC106312640, LOC106332649, LOC106310375, LOC106294529, LOC106308211, LOC106301093, LOC106297771, LOC106327580,
LOC106324544, LOC106325157, LOC106332426, LOC106302062, LOC106334762, LOC106333378, LOC106297002, LOC106325286, LOC106294141, LOC106301817, LOC106313480, LOC106320959, LOC106318631, LOC106310983, LOC106306022, LOC106344084, LOC106338807, LOC106342542, LOC106312627, LOC106330464, LOC106344566, LOC106308209, LOC106321778, LOC106294403, LOC106310788,
LOC106298780, LOC106305690, LOC106320067, LOC106333272, LOC106341983, LOC106316137, LOC106304958, LOC106333065, LOC106295077, LOC106332443, LOC106325251, LOC106329140, LOC106322551, LOC106329553, LOC106339985, LOC106308311, LOC106342846, LOC106293399, LOC106315979, LOC106319936, LOC106322604, LOC106337083, LOC106342780, LOC106343909, LOC106316433,
LOC106315989, LOC106328040, LOC106298335, LOC106313273, LOC106319050, LOC106313194, LOC106322469, LOC106300795, LOC106325779, LOC106341547, LOC106343857, LOC106300613, LOC106298981, LOC106299926, LOC106307340, LOC106327865, LOC106322771, LOC106313176, LOC106343610, LOC106307256, LOC106294784, LOC106306128, LOC106340148, LOC106333613, LOC106304915,
LOC106332192, LOC106299057, LOC106301530, LOC106339165, LOC106326843, LOC106334674, LOC106318597, LOC106315928, LOC106333760, LOC106294774, LOC106337225, LOC106326283, LOC106339551, LOC106318021, LOC106320416, LOC106301528, LOC106344769, LOC106333944, LOC106306337, LOC106310615, LOC106328999, LOC106305034, LOC106340850, LOC106304495, LOC106331182,
LOC106295166, LOC106344323, LOC106318818, LOC106300337, LOC106314779, LOC106327714, LOC106295707, LOC106334882, LOC106319329, LOC106318334, LOC106309565, LOC106303071, LOC106310148, LOC106320215, LOC106341328, LOC106298299, LOC106299173, LOC106296042, LOC106335526, LOC106328448, LOC106335124, LOC106325605, LOC106300591, LOC106310199, LOC106319027,
LOC106325319, LOC106327886, LOC106299395, LOC106338006, LOC106306024, LOC106311486, LOC106333048, LOC106303823, LOC106339562, LOC106332564, LOC106337390, LOC106305856, LOC106311688, LOC106327944, LOC106306014, LOC106304934, LOC106306452, LOC106300716, LOC106338946, LOC106293019, LOC106311071, LOC106319038, LOC106320132, LOC106318208, LOC106334950,
LOC106332696, LOC106326982, LOC106341177, LOC106300656, LOC106315891, LOC106305859, LOC106323046, LOC106305892, LOC106293936, LOC106344148, LOC106316256, LOC106299251, LOC106330780, LOC106297641, LOC106326915, LOC106342972, LOC106329474, LOC106318950, LOC106292482, LOC106313540, LOC106327505, LOC106306859, LOC106332382, LOC106337641, LOC106299002,
LOC106336797, LOC106300037, LOC106292607, LOC106298493, LOC106302474, LOC106309791, LOC106306129, LOC106331934, LOC106338127, LOC106309492, LOC106295528, LOC106335544, LOC106315511, LOC106340477, LOC106333573, LOC106306308, LOC106342829, LOC106341813, LOC106316351, LOC106309079, LOC106320340, LOC106307018, LOC106332341, LOC106328029, LOC106294741,
LOC106305697, LOC106327707, LOC106307000, LOC106293312, LOC106332744, LOC106295441, LOC106336266, LOC106335631, LOC106296894, LOC106306667, LOC106301744, LOC106343526, LOC106342827, LOC106296127, LOC106311061, LOC106301113, LOC106337640, LOC106342885, LOC106344062, LOC106307674, LOC106306278, LOC106320030, LOC106343804, LOC106295842, LOC106317063,
LOC106299984, LOC106326385, LOC106331570, LOC106307717, LOC106321254, LOC106318952, LOC106332209, LOC106299016, LOC106341691, LOC106300424, LOC106329317, LOC106315675, LOC106310297, LOC106300078, LOC106343483, LOC106292399, LOC106336981, LOC106343928, LOC106325055, LOC106293423, LOC106339570, LOC106292581, LOC106314206, LOC106303591, LOC106295586,
LOC106325868, LOC106292693, LOC106331863, LOC106325863, LOC106313666, LOC106310552, LOC106316038, LOC106343055, LOC106318936, LOC106317839, LOC106294241, LOC106328316, LOC106301805, LOC106311024, LOC106311963, LOC106318085, LOC106345066, LOC106315702, LOC106325482, LOC106318807, LOC106298363, LOC106334279, LOC106322455, LOC106306190, LOC106340254,
LOC106294776, LOC106302757, LOC106343938, LOC106313805, LOC106315159, LOC106292773, LOC106298730, LOC106336641, LOC106309735, LOC106319597, LOC106327415, LOC106310202, LOC106324310, LOC106310532, LOC106324160, LOC106316740, LOC106297356, LOC106307390, LOC106343045, LOC106318171, LOC106317412, LOC106311363, LOC106314920, LOC106313944, LOC106318281,
LOC106326825, LOC106299396, LOC106339305, LOC106342073, LOC106296571, LOC106343843, LOC106310156, LOC106311299, LOC106340475, LOC106310881, LOC106295910, LOC106294667, LOC106324621, LOC106295905, LOC106343865, LOC106320049, LOC106335543, LOC106300160, LOC106312498, LOC106339953, LOC106320201, LOC106298080, LOC106295067, LOC106334431, LOC106303350,
LOC106303733, LOC106296107, LOC106325610, LOC106313866, LOC106326772, LOC106322765, LOC106320255, LOC106309348, LOC106307197, LOC106341267, LOC106338625, LOC106296025, LOC106325541, LOC106321236, LOC106302821, LOC106306460, LOC106305764, LOC106292765, LOC106304358, LOC106300566, LOC106340472, LOC106320668, LOC106293515, LOC106293109, LOC106335044,
LOC106338221, LOC106344031, LOC106339928, LOC106295693, LOC106339881, LOC106313290, LOC106332452, LOC106328183, LOC106323206, LOC106293091, LOC106298074, LOC106336515, LOC106337767, LOC106307812, LOC106333503, LOC106309004, LOC106294936, LOC106331349, LOC106324970, LOC106307427, LOC106338806, LOC106331616, LOC106320618, LOC106327173, LOC106343996,
LOC106340231, LOC106316362, LOC106339388, LOC106325354, LOC106312522, LOC106310404, LOC106327177, LOC106321071, LOC106299444, LOC106300409, LOC106330191, LOC106322769, LOC106317701, LOC106339203, LOC106310709, LOC106310243, LOC106331905, LOC106305211, LOC106322840, LOC106318518, LOC106298271, LOC106318470, LOC106328990, LOC106342901, LOC106300291,
LOC106318942, LOC106341686, LOC106304814, LOC106335780, LOC106313517, LOC106293552, LOC106292800, LOC106303514, LOC106294852, LOC106330393, LOC106315028, LOC106316496, LOC106312221, LOC106317670, LOC106313119, LOC106301431, LOC106310705, LOC106310101, LOC106338510, LOC106299335, LOC106341636, LOC106298579, LOC106311627, LOC106340520, LOC106344193,
LOC106293363, LOC106324982, LOC106292819, LOC106319139, LOC106317338, LOC106332348, LOC106327728, LOC106300659, LOC106342285, LOC106310336, LOC106296943, LOC106312851, LOC106324756, LOC106295637, LOC106313649, LOC106344160, LOC106324284, LOC106310054, LOC106307570, LOC106329422, LOC106297832, LOC106307287, LOC106306612, LOC106292712, LOC106318093,
LOC106331708, LOC106306281, LOC106303936, LOC106302421, LOC106292681, LOC106334562, LOC106318941, LOC106322542, LOC106294391, LOC106337040, LOC106341226, LOC106328516, LOC106318199, LOC106328049, LOC106320182, LOC106324987, LOC106299274, LOC106339431, LOC106304717, LOC106330751, LOC106303622, LOC106322939, LOC106317950, LOC106327492, LOC106340487,
LOC106336604, LOC106295948, LOC106309689, LOC106331305, LOC106335188, LOC106332092, LOC106337135, LOC106307200, LOC106328294, LOC106334970, LOC106325974, LOC106322761, LOC106312097, LOC106343178, LOC106310130, LOC106308094, LOC106332460, LOC106310593, LOC106336681, LOC106337752, LOC106319715, LOC106334963, LOC106316177, LOC106331320, LOC106322439,
LOC106342383, LOC106325895, LOC106321448, LOC106328670, LOC106339702, LOC106303165, LOC106302237, LOC106318242, LOC106330814, LOC106302711, LOC106318115, LOC106306620, LOC106319555, LOC106300708, LOC106344633, LOC106333670, LOC106326522, LOC106336512, LOC106315391, LOC106297049, LOC106302585, LOC106328779, LOC106338072, LOC106306162, LOC106311809,
LOC106342375, LOC106299682, LOC106343918, LOC106300384, LOC106341765, LOC106320448, LOC106327555, LOC106315373, LOC106339708, LOC106321231, LOC106319547, LOC106327179, LOC106321135, LOC106326313, LOC106313505, LOC106296569, LOC106337568, LOC106318502, LOC106296526, LOC106311612, LOC106337703, LOC106307503, LOC106325155, LOC106311253, LOC106331728,
LOC106311721, LOC106332025, LOC106331477, LOC106332750, LOC106316151, LOC106296520, LOC106313815, LOC106333666, LOC106322818, LOC106338945, LOC106317936, LOC106323517, LOC106312732, LOC106298769, LOC106342043, LOC106340377, LOC106299400, LOC106333589, LOC106302823, LOC106325975, LOC106314411, LOC106300179, LOC106303039, LOC106336712, LOC106292331,
LOC106344270, LOC106324953, LOC106311342, LOC106329374, LOC106310225, LOC106343810, LOC106310575, LOC106310727, LOC106297054, LOC106324230, LOC106325142, LOC106319292, LOC106326813, LOC106304437, LOC106316830, LOC106314927, LOC106334637, LOC106317534, LOC106324117, LOC106301362, LOC106341353, LOC106312429, LOC106319761, LOC106324548, LOC106309606,
LOC106345139, LOC106295134, LOC106341030, LOC106306794, LOC106317463, LOC106319141, LOC106311628, LOC106327129, LOC106314934, LOC106322615, LOC106341025, LOC106306722, LOC106294065, LOC106306353, LOC106297063, LOC106310640, LOC106328925, LOC106329418, LOC106337373, LOC106338086, LOC106339903, LOC106318375, LOC106298934, LOC106337498, LOC106319440,
LOC106296227, LOC106310772, LOC106333353, LOC106329391, LOC106324700, LOC106324278, LOC106331265, LOC106299445, LOC106341846, LOC106294628, LOC106318604, LOC106338582, LOC106327307, LOC106313661, LOC106304317, LOC106329332, LOC106312784, LOC106293235, LOC106309255, LOC106314005, LOC106329038, LOC106315025, LOC106299389, LOC106338089, LOC106320188,
LOC106303031, LOC106339435, LOC106293558, LOC106343273, LOC106339798, LOC106321303, LOC106298051, LOC106320312, LOC106318372, LOC106341344, LOC106320882, LOC106318693, LOC106307173, LOC106316503, LOC106307442, LOC106293098, LOC106318792, LOC106312044, LOC106308893, LOC106343777, LOC106315918, LOC106324723, LOC106316901, LOC106293696, LOC106322493,
LOC106301754, LOC106308289, LOC106322561, LOC106318073, LOC106336683, LOC106310919, LOC106295553, LOC106292653, LOC106305835, LOC106329368, LOC106339889, LOC106344348, LOC106316064, LOC106337141, LOC106299879, LOC106332954, LOC106304524, LOC106313902, LOC106293187, LOC106319264, LOC106292842, LOC106340458, LOC106342603, LOC106324554, LOC106300193,
LOC106320952, LOC106342314, LOC106343578, LOC106300838, LOC106339955, LOC106342573, LOC106333493, LOC106315749, LOC106293769, TRNAR-ACG, LOC106296500, LOC106340709, LOC106293625, LOC106313960, LOC106305509, LOC106317977, LOC106329938, LOC106342595, LOC106318886, LOC106292621, LOC106338193, LOC106305025, LOC106318006, LOC106337310, LOC106313066,
LOC106299651, LOC106336808, LOC106334753, LOC106336963, LOC106305857, LOC106323377, LOC106328145, LOC106311764, LOC106301246, LOC106299349, LOC106329969, LOC106337433, LOC106320728, LOC106342959, LOC106338795, LOC106292979, LOC106328113, LOC106292921, LOC106342227, LOC106344940, LOC106299969, LOC106311758, LOC106339585, LOC106326816, LOC106302565,
LOC106313106, LOC106321347, LOC106332703, LOC106318487, LOC106330192, LOC106311089, LOC106300130, LOC106312530, LOC106319459, LOC106344904, LOC106316542, LOC106309907, LOC106306804, LOC106320214, LOC106309563, LOC106334178, LOC106343958, LOC106304845, LOC106311642, LOC106334483, LOC106296365, LOC106330670, LOC106294817, LOC106327103, LOC106319161,
LOC106296842, LOC106332084, LOC106304139, LOC106308239, LOC106297014, LOC106329484, LOC106341175, LOC106295035, LOC106297403, LOC106317759, LOC106302146, LOC106293544, LOC106325343, LOC106302623, LOC106301239, LOC106338478, LOC106339420, LOC106319809, LOC106328977, LOC106336661, LOC106302308, LOC106340182, LOC106316257, LOC106334667, LOC106344495,
LOC106332555, LOC106300991, LOC106332819, LOC106336301, LOC106311572, LOC106308993, LOC106345115, LOC106313124, LOC106328825, LOC106326992, LOC106328379, LOC106296315, LOC106318231, LOC106335140, LOC106300674, LOC106338198, LOC106339835, LOC106334300, LOC106341597, LOC106298885, LOC106301071, LOC106306971, LOC106300315, LOC106318720, LOC106309211,
LOC106315361, LOC106296898, LOC106296590, LOC106292682, LOC106319762, LOC106325943, LOC106298678, LOC106329726, LOC106294971, LOC106343738, LOC106339471, LOC106310474, LOC106321739, LOC106334363, LOC106328273, LOC106344452, LOC106316408, LOC106317763, LOC106320698, LOC106301988, LOC106294163, LOC106343848, LOC106321885, LOC106294620, LOC106331432,
LOC106306755, LOC106311135, LOC106314593, LOC106293205, LOC106311604, LOC106302213, LOC106329375, LOC106300403, LOC106319391, LOC106293701, LOC106326095, LOC106301220, LOC106339338, LOC106340505, LOC106316734, LOC106316203, LOC106306550, LOC106326776, LOC106313256, LOC106293287, LOC106299699, LOC106323231, LOC106331538, LOC106336943, LOC106337264,
LOC106329486, LOC106292650, LOC106292718, LOC106313146, LOC106314195, LOC106327572, LOC106312854, LOC106297040, LOC106311205, LOC106341730, LOC106342860, LOC106335116, LOC106329090, LOC106335458, LOC106307201, LOC106296093, LOC106328899, LOC106331798, LOC106337153, LOC106321078, LOC106301485, LOC106296147, LOC106300145, LOC106296453, LOC106332833,
LOC106325971, LOC106304771, LOC106343760, LOC106317574, LOC106298342, LOC106321779, LOC106294445, LOC106294117, LOC106331930, LOC106314822, LOC106325599, TRNAI-AAU, LOC106341876, LOC106326540, LOC106342004, LOC106304993, LOC106309648, LOC106332840, LOC106303996, LOC106332465, LOC106305302, LOC106344526, LOC106343343, LOC106328408, LOC106328147,
LOC106331176, LOC106296146, LOC106321065, LOC106311148, LOC106307495, LOC106329264, LOC106301646, LOC106335216, LOC106324597, LOC106313375, LOC106331699, LOC106341985, LOC106300182, LOC106301822, LOC106335329, LOC106332456, LOC106295346, LOC106315402, LOC106337169, LOC106312686, LOC106298831, LOC106343977, LOC106318080, LOC106315670, LOC106322815,
LOC106342597, LOC106339895, LOC106331466, LOC106342924, LOC106319887, LOC106307141, LOC106312096, LOC106313330, LOC106326788, LOC106301049, LOC106337024, LOC106337167, LOC106307412, LOC106311301, LOC106300739, LOC106309905, LOC106321171, LOC106305645, LOC106314531, LOC106319130, LOC106304722, LOC106325585, LOC106293094, LOC106316136, LOC106339477,
LOC106323102, LOC106318798, LOC106344644, LOC106293128, LOC106328447, LOC106336466, LOC106321594, LOC106307780, LOC106303987, LOC106309154, LOC106323703, LOC106293051, LOC106296128, LOC106333785, LOC106331481, LOC106329396, LOC106296120, LOC106325543, LOC106332447, LOC106333163, LOC106332276, LOC106312759, LOC106326287, LOC106300807, LOC106335002
